# 17 > 2 > 8

Organism: Solanum tuberosum
Source: MapMan bin assignment (Mercator4 v7, UniTato)

Genes assigned to this bin (2):
- Soltu.DM.11G015020
- Soltu.DM.03G032430

Identifier: 17.2.8
Parent bin: Protein biosynthesis > aminoacyl-tRNA formation
